Organism: Kocuria tytonicola. Proteins placed by automatic annotation (unreviewed entries).

Member: purine-nucleoside phosphorylase (EC 2.4.2.1). Genes: EAE32_09065 (A0A3L9L5Q6)
  a purine 2'-deoxy-D-ribonucleoside + phosphate = a purine nucleobase + 2-deoxy-alpha-D-ribose 1-phosphate [RHEA:36431]

Pathway: purine nucleoside salvage (purine metabolism) in Kocuria tytonicola.
